Organism: Mangrovibacillus cuniculi. Proteins placed by automatic annotation (unreviewed entries).

Sub-pathway: oxaloacetate from (S)-malate (quinone route)
Step 1 of 1: malate dehydrogenase (quinone) (EC 1.1.5.4). Genes: mqo (G8O30_13245, A0A7S8HGR4)
  (S)-malate + a quinone = a quinol + oxaloacetate [RHEA:46012]

Sub-pathway: isocitrate from oxaloacetate
Step 1 of 2: citrate synthase (unknown stereospecificity) (EC 2.3.3.16); citrate (Si)-synthase (EC 2.3.3.1). Genes: citZ (G8O30_09585, A0A7S8CC07)
  oxaloacetate + acetyl-CoA + H2O = citrate + CoA + H(+) [RHEA:16845]
Step 2 of 2: aconitate hydratase (EC 4.2.1.3). Genes: acnA (G8O30_05530, A0A7S8HF69)
  citrate = D-threo-isocitrate [RHEA:10336]

Sub-pathway: succinate from succinyl-CoA (ligase route)
Step 1 of 1: succinate--CoA ligase (ADP-forming) (EC 6.2.1.5); succinate--CoA ligase (GDP-forming) (EC 6.2.1.4). Genes: sucC (G8O30_04810, A0A7S8CAC8), sucD (G8O30_04815, A0A7S8CAL1)
  succinate + ATP + CoA = succinyl-CoA + ADP + phosphate [RHEA:17661]
  GTP + succinate + CoA = succinyl-CoA + GDP + phosphate [RHEA:22120]

Pathway: tricarboxylic acid cycle (carbohydrate metabolism) in Mangrovibacillus cuniculi.
